A KEGG organism pathway
Organism: Halomicrobium mukohataei (Prokaryotes > Archaea > Methanobacteriota > Halomicrobium)
The steps and any description are KEGG's general ones. This genome's genes are matched to them by orthology.

## Reaction sequence 1
(1) Chorismate => Anthranilate. Chorismate + Ammonia <=> Anthranilate + Pyruvate + H2O (R00985, EC 4.1.3.27). Catalysed by anthranilate synthase component I: Hmuk_1769, Hmuk_2930; anthranilate synthase component II: Hmuk_1768, Hmuk_2929. Alternatively: Chorismate + L-Glutamine <=> Anthranilate + Pyruvate + L-Glutamate (R00986, EC 4.1.3.27). Catalysed by anthranilate synthase component I: Hmuk_1769, Hmuk_2930; anthranilate synthase component II: Hmuk_1768, Hmuk_2929.
(2) Anthranilate <=> N-(5-Phospho-D-ribosyl)anthranilate. N-(5-Phospho-D-ribosyl)anthranilate + Diphosphate <=> Anthranilate + 5-Phospho-alpha-D-ribose 1-diphosphate (R01073, EC 2.4.2.18). Catalysed by anthranilate phosphoribosyltransferase: Hmuk_1586, Hmuk_1771.
(3) N-(5-Phospho-D-ribosyl)anthranilate <=> 1-(2-Carboxyphenylamino)-1-deoxy-D-ribulose 5-phosphate (R03509, EC 5.3.1.24). Catalysed by phosphoribosylanthranilate isomerase: Hmuk_1770.
(4) 1-(2-Carboxyphenylamino)-1-deoxy-D-ribulose 5-phosphate <=> Indoleglycerol phosphate. 1-(2-Carboxyphenylamino)-1-deoxy-D-ribulose 5-phosphate <=> Indoleglycerol phosphate + CO2 + H2O (R03508, EC 4.1.1.48). Catalysed by indole-3-glycerol phosphate synthase: Hmuk_3039.
(5) Indoleglycerol phosphate <=> L-Tryptophan. L-Serine + Indoleglycerol phosphate <=> L-Tryptophan + D-Glyceraldehyde 3-phosphate + H2O (R02722, EC 4.2.1.20). Catalysed by tryptophan synthase alpha chain: Hmuk_3037; tryptophan synthase beta chain: Hmuk_0583, Hmuk_3038.

## Reaction sequence 2 (genes listed for only part of it)
(1) Phosphoenolpyruvate + D-Erythrose 4-phosphate => 2-Dehydro-3-deoxy-D-arabino-heptonate 7-phosphate. Reaction R01826. No gene is listed for this step.
(2) 2-Dehydro-3-deoxy-D-arabino-heptonate 7-phosphate => 3-Dehydroquinate. Reaction R03083. No gene is listed for this step.
(3) 3-Dehydroquinate <=> 3-Dehydroshikimate. 3-Dehydroquinate <=> 3-Dehydroshikimate + H2O (R03084, EC 4.2.1.10). Catalysed by 3-dehydroquinate dehydratase I: Hmuk_3033.
(4) 3-Dehydroshikimate <=> Shikimate. Shikimate + NADP+ <=> 3-Dehydroshikimate + NADPH + H+ (R02413, EC 1.1.1.25). Catalysed by shikimate dehydrogenase: Hmuk_2932.
(5) Shikimate => Shikimate 3-phosphate. ATP + Shikimate <=> ADP + Shikimate 3-phosphate (R02412, EC 2.7.1.71). Catalysed by shikimate kinase: Hmuk_2348.
(6) Shikimate 3-phosphate <=> 5-O-(1-Carboxyvinyl)-3-phosphoshikimate. Phosphoenolpyruvate + Shikimate 3-phosphate <=> Orthophosphate + 5-O-(1-Carboxyvinyl)-3-phosphoshikimate (R03460, EC 2.5.1.19). Catalysed by 3-phosphoshikimate 1-carboxyvinyltransferase: Hmuk_2641.
(7) 5-O-(1-Carboxyvinyl)-3-phosphoshikimate => Chorismate. 5-O-(1-Carboxyvinyl)-3-phosphoshikimate <=> Chorismate + Orthophosphate (R01714, EC 4.2.3.5). Catalysed by chorismate synthase: Hmuk_2640.

## Reaction sequence 3
(1) Chorismate <=> Prephenate (R01715, EC 5.4.99.5). Catalysed by chorismate mutase: Hmuk_2349.
(2) Prephenate => Phenylpyruvate. Prephenate <=> Phenylpyruvate + H2O + CO2 (R01373, EC 4.2.1.51). Catalysed by prephenate dehydratase: Hmuk_0983.
(3) Phenylpyruvate <=> L-Phenylalanine. L-Phenylalanine + 2-Oxoglutarate <=> Phenylpyruvate + L-Glutamate (R00694, EC 2.6.1.1, 2.6.1.9). Catalysed by aspartate aminotransferase: Hmuk_2821, Hmuk_1911, Hmuk_2962; histidinol-phosphate aminotransferase: Hmuk_2375.

## Reaction sequence 4
(1) Chorismate <=> Prephenate. Reaction R01715 (Hmuk_2349), as in step 1 of reaction sequence 3.
(2) Prephenate <=> 3-(4-Hydroxyphenyl)pyruvate. Prephenate + NAD+ <=> 3-(4-Hydroxyphenyl)pyruvate + CO2 + NADH + H+ (R01728, EC 1.3.1.12). Catalysed by prephenate dehydrogenase: Hmuk_2357.
(3) 3-(4-Hydroxyphenyl)pyruvate <=> L-Tyrosine. L-Tyrosine + 2-Oxoglutarate <=> 3-(4-Hydroxyphenyl)pyruvate + L-Glutamate (R00734, EC 2.6.1.1, 2.6.1.9). Catalysed by aspartate aminotransferase: Hmuk_2821, Hmuk_1911, Hmuk_2962; histidinol-phosphate aminotransferase: Hmuk_2375.

## Further reactions
  L-Arogenate => L-Phenylalanine. L-Arogenate <=> L-Phenylalanine + H2O + CO2 (R00691, EC 4.2.1.51). Catalysed by prephenate dehydratase: Hmuk_0983.
  Indoleglycerol phosphate <=> Indole. Indoleglycerol phosphate <=> Indole + D-Glyceraldehyde 3-phosphate (R02340, EC 4.2.1.20). Catalysed by tryptophan synthase alpha chain: Hmuk_3037; tryptophan synthase beta chain: Hmuk_0583, Hmuk_3038.
  Indole => L-Tryptophan. L-Serine + Indole <=> L-Tryptophan + H2O (R00674, EC 4.2.1.20). Catalysed by tryptophan synthase alpha chain: Hmuk_3037; tryptophan synthase beta chain: Hmuk_0583, Hmuk_3038.
  6-Deoxy-5-ketofructose 1-phosphate + L-Aspartate 4-semialdehyde => 2-Amino-3,7-dideoxy-D-threo-hept-6-ulosonic acid. L-Aspartate 4-semialdehyde + 6-Deoxy-5-ketofructose 1-phosphate <=> 2-Amino-3,7-dideoxy-D-threo-hept-6-ulosonic acid + Hydroxypyruvaldehyde phosphate (R08568, EC 2.2.1.10). Catalysed by fructose-bisphosphate aldolase / 2-amino-3,7-dideoxy-D-threo-hept-6-ulosonate synthase: Hmuk_3036.
  2-Amino-3,7-dideoxy-D-threo-hept-6-ulosonic acid => 3-Dehydroquinate. 2-Amino-3,7-dideoxy-D-threo-hept-6-ulosonic acid + H2O + NAD+ <=> 3-Dehydroquinate + Ammonia + NADH + H+ (R08569, EC 1.4.1.24). Catalysed by 3-dehydroquinate synthase II: Hmuk_3035.

The pathway described above: Phenylalanine, tyrosine and tryptophan biosynthesis - Halomicrobium mukohataei
KEGG pathway hmu00400
Class: Metabolism > Amino acid metabolism

## Modules complete in this genome
  Tryptophan biosynthesis, chorismate => tryptophan (M00023)
